L-phenylalanine biosynthesis in Microbacterium thalassium

Class: Amino-acid biosynthesis. Proteins placed by automatic annotation (unreviewed entries).

Sub-pathway: phenylpyruvate from prephenate
Step 1 of 1: prephenate dehydratase (EC 4.2.1.51). Genes: HD594_001232 (A0A7X0KUA2)
  prephenate + H(+) = 3-phenylpyruvate + CO2 + H2O [RHEA:21648]
